Sulfur relay system - Polaribacter vadi
KEGG pathway pob04122
Organism: Polaribacter vadi (Prokaryotes > Bacteria > Bacteroidota > Polaribacter)
Genes are placed on KEGG's reference pathway by orthology. The organism may not use every step.
Class: Genetic Information Processing > Folding, sorting and degradation

Ubiquitin and ubiquitin-like proteins (Ubls) are signalling messengers that control many cellular functions, such as cell proliferation, apoptosis, and DNA repair. It is suggested that Ub-protein modification evolved from prokaryotic sulfurtransfer systems. Molybdenum cofactor (Moco) and thiamin are sulfur-containing cofactors whose biosynthesis includes a key sulfur transfer step that uses unique sulfur carrier proteins, MoaD and ThiS. Ubiquitin, MoaD, and ThiS are all structurally related proteins whose C-termini are activated through adenylation by homologous E1-like enzymes. s2T biosynthesis may share similar chemistry with Moco and thiamin synthesis. In Saccharomyces cerevisiae, Urm1 and Uba4 function as part of a ubl protein conjugation system, though they have sequence homology to bacterial sulfur-transfer enzymes and the ability to function in sulfur transfer.

[Interactions and regulation (reference wiring, genes placed by orthology)]
* LPB03_00315 [iscS] activates LPB03_01430 [TST].
* LPB03_00315 [iscS] activates LPB03_12365 [moeZR].

[Genes]
* LPB03_00315: cysteine desulfurase [K04487; EC 2.8.1.7]
* LPB03_01430: hypothetical protein [K01011; EC 2.8.1.1, 2.8.1.2]
* LPB03_00820: tRNA 2-thiouridine(34) synthase MnmA [K00566; EC 2.8.1.13]
* LPB03_07820: molybdenum cofactor biosynthesis protein MoaE [K03635; EC 2.8.1.12]
* LPB03_08265: cyclic pyranopterin phosphate synthase MoaA [K03639; EC 4.1.99.22]
* LPB03_12365: molybdopterin biosynthesis protein MoeB [K21147; EC 2.7.7.80, 2.7.7.-, 2.8.1.11, 2.8.1.-]
* LPB03_12380: molybdenum cofactor biosynthesis protein C [K03637; EC 4.6.1.17]
